L-isoleucine biosynthesis in Lawsonella clevelandensis

Class: Amino-acid biosynthesis. Proteins placed by automatic annotation (unreviewed entries).

Sub-pathway: 2-oxobutanoate from L-threonine
Step 1 of 1: threonine ammonia-lyase (EC 4.3.1.19). Genes: ilvA (LC603019_01583, A0A5E3ZZU8)
  L-threonine = 2-oxobutanoate + NH4(+) [RHEA:22108]

Sub-pathway: L-isoleucine from 2-oxobutanoate
Step 1 of 4: acetolactate synthase (EC 2.2.1.6). Genes: ilvB1 (LC603019_00287, A0A0M4MZ12), ilvH (LC603019_00286, A0A0M5L5Z7)
  2 pyruvate + H(+) = (2S)-2-acetolactate + CO2 [RHEA:25249]
Step 2 of 4: ketol-acid reductoisomerase (NADP(+)) (EC 1.1.1.86); ketol-acid reductoisomerase [NAD(P)(+)] (EC 1.1.1.383). Genes: ilvC (LC603019_00285, A0A0M3TBG0)
  (2R)-2,3-dihydroxy-3-methylbutanoate + NADP(+) = (2S)-2-acetolactate + NADPH + H(+) [RHEA:22068]
  (2R,3R)-2,3-dihydroxy-3-methylpentanoate + NADP(+) = (S)-2-ethyl-2-hydroxy-3-oxobutanoate + NADPH + H(+) [RHEA:13493]
Step 3 of 4: dihydroxy-acid dehydratase (EC 4.2.1.9). Genes: ilvD (LC603019_00288, A0A0M4MBG0)
  (2R)-2,3-dihydroxy-3-methylbutanoate = 3-methyl-2-oxobutanoate + H2O [RHEA:24809]
  (2R,3R)-2,3-dihydroxy-3-methylpentanoate = (S)-3-methyl-2-oxopentanoate + H2O [RHEA:27694]
Step 4 of 4: branched-chain-amino-acid transaminase (EC 2.6.1.42). Genes: ilvE (LC603019_01531, A0A0M4MYF3)
  L-isoleucine + 2-oxoglutarate = (S)-3-methyl-2-oxopentanoate + L-glutamate [RHEA:24801]
  L-leucine + 2-oxoglutarate = 4-methyl-2-oxopentanoate + L-glutamate [RHEA:18321]
  L-valine + 2-oxoglutarate = 3-methyl-2-oxobutanoate + L-glutamate [RHEA:24813]
